A6JHP2
Organism: Rattus norvegicus (translated from human by orthology)
Identifier: A6JHP2

Regulation collected from pathway and interaction resources:
A6J4J4 acts on A6JHP2 [SPIKE; PMID 17525332]
Esr1 activates A6JHP2 [SPIKE; PMID 14605097]
A0A0G2K8H8 induces transcription of A6JHP2 [ExTRI, GEREDB, GOA; PMID 10329733, 7852360, 8713067]
A0A0G2JSI8 regulates transcription of A6JHP2 [HTRIdb; PMID 20610535]
Binding partners, no direction known: Stau1 [HPRD, InnateDB, SPIKE; PMID 15121898, 16049941]